Organism: Halococcus morrhuae DSM 1307
Category: Metabolite Pathway / Metabolic
Propagated by homology from SMP0000903

## Summary
The degradation of galactose, also known as Leloir pathway, requires 3 main enzymes once Beta-D-galactose has been converted to galactose through an Aldose-1-epimerase. These are: galactokinase , galactose-1-phosphate uridylyltransferase and UDP-glucose 4-epimerase. Beta-D-galactose can be uptaken from the environment through a galactose proton symporter. It can also be produced by lactose degradation involving a lactose permease to uptake lactose from the environment and a beta-galactosidase to turn lactose into Beta-D-galactose. Galactose is degraded through the following process: Beta-D-galactose is introduced into the cytoplasm through a galactose proton symporter, or it can be synthesized from an alpha lactose that is introduced into the cytoplasm through a lactose permease. Alpha lactose interacts with water through a beta-galactosidase resulting in a beta-D-glucose and beta-D-galactose. Beta-D-galactose is isomerized into D-galactose. D-Galactose undergoes phosphorylation through a galactokinase, hence producing galactose 1 phosphate. On the other side of the pathway, a gluose-1-phosphate (product of the interaction of alpha-D-glucose 6-phosphate with a phosphoglucomutase resulting in a alpha-D-glucose-1-phosphate, an isomer of Glucose 1-phosphate, or an isomer of Beta-D-glucose 1-phosphate) interacts with UTP and a hydrogen ion in order to produce a uridine diphosphate glucose. This is followed by the interaction of galactose-1-phosphate with an established amount of uridine diphosphate glucose through a galactose-1-phosphate uridylyltransferase, which in turn output a glucose-1-phosphate and a uridine diphosphate galactose. The glucose -1-phosphate is transformed into a uridine diphosphate glucose through UTP--glucose-1-phosphate uridylyltransferase. The product, uridine diphosphate glucose, can undergo a reversible reaction in which it can be turned into uridine diphosphategalactose through an UDP-glucose 4-epimerase, and so the cycle can keep going as long as more lactose or galactose is imported into the cell.

## Reactions among these elements
1. α-D-Glucose <=> β-D-Glucose
2. β-D-glucose 1-phosphate => α-D-glucose-1-phosphate
3. α-D-glucose-1-phosphate <=> Glucose 1-phosphate
4. β-D-glucose 1-phosphate <=> Glucose 1-phosphate
5. β-D-Glucose 6-phosphate => Glucose 6-phosphate

## Proteins
Transporter; Mevalonate kinase; Ribonucleoside-diphosphate reductase; Nicotinate-nucleotide pyrophosphorylase [carboxylating]

## Genes in the diagram
C448_05498, C448_04509, mvk, C448_05988, C448_07297, C448_14909, C448_02743, C448_08159, C448_09842, C448_14510, C448_09872, C448_15109, C448_13721

## Compounds and other labels in the diagram
Adenosine diphosphate; Adenosine triphosphate; D-Galactose; Galactose 1-phosphate; Gluconeogenesis; Glucose 1-phosphate; Glucose 6-phosphate; Hydrogen Ion; L-Malic acid; Phosphate; Protein; Pyrophosphate; Uridine diphosphategalactose; Uridine diphosphate glucose; Uridine triphosphate; Water; α-D-Glucose; α-D-glucose-1-phosphate; α-Lactose; β-D-Galactose; β-D-Glucose; β-D-glucose 1-phosphate; β-D-Glucose 6-phosphate

Pathway: Galactose Degradation/Leloir Pathway (SMP0441061)